Pathway: Citrate cycle (TCA cycle) - Gimesia alba
KEGG pathway gaz00020
Organism: Gimesia alba (Prokaryotes > Bacteria > Planctomycetota > Gimesia)
Projected from a reference pathway through KEGG orthologs, so not all of it need apply to this organism.
Only part of this genome's gene assignments is listed here.
Class: Metabolism > Carbohydrate metabolism

Citrate cycle, second carbon oxidation, 2-oxoglutarate => oxaloacetate (module M00011, complete in this genome)
(1) 2-Oxoglutarate + Enzyme N6-(lipoyl)lysine => [Dihydrolipoyllysine-residue succinyltransferase] S-succinyldihydrolipoyllysine. 2-Oxoglutarate + Thiamin diphosphate <=> 3-Carboxy-1-hydroxypropyl-ThPP + CO2 (R00621, EC 1.2.4.2). Catalysed by 2-oxoglutarate dehydrogenase E1 component: sucA (Pan241w_39930). Then: 3-Carboxy-1-hydroxypropyl-ThPP + Enzyme N6-(lipoyl)lysine <=> [Dihydrolipoyllysine-residue succinyltransferase] S-succinyldihydrolipoyllysine + Thiamin diphosphate (R03316, EC 1.2.4.2). Catalysed by 2-oxoglutarate dehydrogenase E1 component: sucA. Alternatively: 2-Oxoglutarate + Enzyme N6-(lipoyl)lysine <=> [Dihydrolipoyllysine-residue succinyltransferase] S-succinyldihydrolipoyllysine + CO2 (R01700, EC 1.2.4.2). Catalysed by 2-oxoglutarate dehydrogenase E1 component: sucA.
(2) [Dihydrolipoyllysine-residue succinyltransferase] S-succinyldihydrolipoyllysine <=> Succinyl-CoA + Enzyme N6-(dihydrolipoyl)lysine. Succinyl-CoA + Enzyme N6-(dihydrolipoyl)lysine <=> CoA + [Dihydrolipoyllysine-residue succinyltransferase] S-succinyldihydrolipoyllysine (R02570, EC 2.3.1.61). Catalysed by 2-oxoglutarate dehydrogenase E2 component (dihydrolipoamide succinyltransferase): sucB (Pan241w_44610).
(3) Enzyme N6-(dihydrolipoyl)lysine <=> Enzyme N6-(lipoyl)lysine. Enzyme N6-(dihydrolipoyl)lysine + NAD+ <=> Enzyme N6-(lipoyl)lysine + NADH + H+ (R07618, EC 1.8.1.4). Catalysed by dihydrolipoyl dehydrogenase: lpdA (Pan241w_35300), lpd (Pan241w_44620).
Alternative to steps 1-2: 2-Oxoglutarate <=> Succinyl-CoA. 2 Reduced ferredoxin + Succinyl-CoA + CO2 + 2 H+ <=> 2 Oxidized ferredoxin + 2-Oxoglutarate + CoA (R01197, EC 1.2.7.11, 1.2.7.3). Catalysed by 2-oxoglutarate/2-oxoacid ferredoxin oxidoreductase subunit alpha: korA (Pan241w_52040); 2-oxoglutarate/2-oxoacid ferredoxin oxidoreductase subunit beta: korB (Pan241w_52050).
(4) Succinyl-CoA <=> Succinate. ATP + Succinate + CoA <=> ADP + Orthophosphate + Succinyl-CoA (R00405, EC 6.2.1.5). Catalysed by succinyl-CoA synthetase alpha subunit: sucD_2 (Pan241w_14440); succinyl-CoA synthetase beta subunit: sucC (Pan241w_14430).
(5) Succinate <=> Fumarate. Quinone + Succinate <=> Hydroquinone + Fumarate (R02164, EC 1.3.5.1). Catalysed by succinate dehydrogenase flavoprotein subunit: frdA (Pan241w_13770); succinate dehydrogenase iron-sulfur subunit: frdB (Pan241w_13780).
(6) Fumarate <=> (S)-Malate. (S)-Malate <=> Fumarate + H2O (R01082, EC 4.2.1.2). Catalysed by fumarate hydratase, class II: fumC (Pan241w_02350).
(7) (S)-Malate <=> Oxaloacetate. (S)-Malate + NAD+ <=> Oxaloacetate + NADH + H+ (R00342, EC 1.1.1.37). Catalysed by malate dehydrogenase: mdh (Pan241w_35330).

Pyruvate oxidation, pyruvate => acetyl-CoA (module M00307, complete in this genome)
(1) Pyruvate + Thiamin diphosphate => 2-(alpha-Hydroxyethyl)thiamine diphosphate. Pyruvate + Thiamin diphosphate <=> 2-(alpha-Hydroxyethyl)thiamine diphosphate + CO2 (R00014, EC 1.2.4.1). Catalysed by pyruvate dehydrogenase E1 component: aceE (Pan241w_35280).
(2) 2-(alpha-Hydroxyethyl)thiamine diphosphate + Enzyme N6-(lipoyl)lysine <=> [Dihydrolipoyllysine-residue acetyltransferase] S-acetyldihydrolipoyllysine + Thiamin diphosphate (R03270, EC 1.2.4.1). Catalysed by pyruvate dehydrogenase E1 component: aceE.
(3) [Dihydrolipoyllysine-residue acetyltransferase] S-acetyldihydrolipoyllysine <=> Acetyl-CoA + Enzyme N6-(dihydrolipoyl)lysine. Acetyl-CoA + Enzyme N6-(dihydrolipoyl)lysine <=> CoA + [Dihydrolipoyllysine-residue acetyltransferase] S-acetyldihydrolipoyllysine (R02569, EC 2.3.1.12). Catalysed by pyruvate dehydrogenase E2 component (dihydrolipoyllysine-residue acetyltransferase): aceF (Pan241w_35290).
Alternative to steps 1-3: Pyruvate => Acetyl-CoA. Pyruvate + CoA + NAD+ <=> Acetyl-CoA + CO2 + NADH + H+ (R00209, EC 1.2.1.104). Catalysed by pyruvate dehydrogenase E1 component: aceE; dihydrolipoyl dehydrogenase: lpdA, lpd; pyruvate dehydrogenase E2 component (dihydrolipoyllysine-residue acetyltransferase): aceF. Alternatively: 2 Reduced ferredoxin + Acetyl-CoA + CO2 + 2 H+ <=> 2 Oxidized ferredoxin + Pyruvate + CoA (R01196, EC 1.2.7.11). Catalysed by 2-oxoglutarate/2-oxoacid ferredoxin oxidoreductase subunit alpha: korA; 2-oxoglutarate/2-oxoacid ferredoxin oxidoreductase subunit beta: korB.
(4) Enzyme N6-(dihydrolipoyl)lysine <=> Enzyme N6-(lipoyl)lysine. Reaction R07618 (lpdA, lpd), as in step 3 of module M00011.

Citrate cycle, first carbon oxidation, oxaloacetate => 2-oxoglutarate (module M00010, complete in this genome)
(1) Oxaloacetate + Acetyl-CoA <=> Citrate. Citrate + CoA <=> Acetyl-CoA + H2O + Oxaloacetate (R00351, EC 2.3.3.1, 2.3.3.5). Catalysed by citrate synthase: citZ_2 (Pan241w_55170); 2-methylcitrate synthase: citZ_1 (Pan241w_47040).
(2) Citrate <=> Isocitrate. Citrate <=> cis-Aconitate + H2O (R01325, EC 4.2.1.3). Catalysed by aconitate hydratase A / 2-methylisocitrate dehydratase: acn (Pan241w_13210). Then: Isocitrate <=> cis-Aconitate + H2O (R01900, EC 4.2.1.3). Catalysed by aconitate hydratase A / 2-methylisocitrate dehydratase: acn. Alternatively: Citrate <=> Isocitrate (R01324, EC 4.2.1.3). Catalysed by aconitate hydratase A / 2-methylisocitrate dehydratase: acn.
(3) Isocitrate <=> 2-Oxoglutarate. Isocitrate + NAD+ <=> 2-Oxoglutarate + CO2 + NADH + H+ (R00709, EC 1.1.1.41). Catalysed by isocitrate dehydrogenase (NAD+): icd (Pan241w_60490).

Further reactions
Oxaloacetate => Phosphoenolpyruvate. ATP + Oxaloacetate <=> ADP + Phosphoenolpyruvate + CO2 (R00341, EC 4.1.1.49). Catalysed by phosphoenolpyruvate carboxykinase (ATP): pckA (Pan241w_21070).
Pyruvate => Oxaloacetate. ATP + Pyruvate + HCO3- <=> ADP + Orthophosphate + Oxaloacetate (R00344, EC 6.4.1.1). Catalysed by pyruvate carboxylase: cfiB (Pan241w_46660).

Modules complete in this genome
Citrate cycle, first carbon oxidation, oxaloacetate => 2-oxoglutarate (M00010)
Citrate cycle, second carbon oxidation, 2-oxoglutarate => oxaloacetate (M00011)
Pyruvate oxidation, pyruvate => acetyl-CoA (M00307)
